Organism: Lactuca sativa
Source: MapMan bin assignment (PLAZA 5.0)

Metallothionein (5):
Lsat_1_v5_gn_5_170701, Lsat_1_v5_gn_5_170741, Lsat_1_v5_gn_7_83340, Lsat_1_v5_gn_8_73001, Lsat_1_v5_gn_9_23460

MapMan bin: External stimuli response > toxic compounds > heavy metal
Identifier: 26.7.1
Parent bin: External stimuli response > toxic compounds
Child terms with annotated genes: External stimuli response > toxic compounds > heavy metal > metallothionein (5)
